Isopentenyl diphosphate biosynthesis via DXP pathway in Hibiscus syriacus

Class: Isoprenoid biosynthesis. Proteins placed by automatic annotation (unreviewed entries).

Sub-pathway: isopentenyl diphosphate from 1-deoxy-D-xylulose 5-phosphate
Step 1 of 6: 1-deoxy-D-xylulose-5-phosphate reductoisomerase (EC 1.1.1.267). Genes: F3Y22_tig00110050pilonHSYRG00036 (A0A6A3BPS0), F3Y22_tig00011079pilonHSYRG00127 (A0A6A3C803)
  2-C-methyl-D-erythritol 4-phosphate + NADP(+) = 1-deoxy-D-xylulose 5-phosphate + NADPH + H(+) [RHEA:13717]
Step 4 of 6: 2-C-methyl-D-erythritol 2,4-cyclodiphosphate synthase (EC 4.6.1.12). Genes: F3Y22_tig00111841pilonHSYRG00309 (A0A6A2XAF3), F3Y22_tig00110057pilonHSYRG00225 (A0A6A3BJJ7)
  4-CDP-2-C-methyl-D-erythritol 2-phosphate = 2-C-methyl-D-erythritol 2,4-cyclic diphosphate + CMP [RHEA:23864]

Not placed at a step:
Other members. Genes: F3Y22_tig00000340pilonHSYRG01128 (A0A6A3D8V1)
